Pathway: Pinene, camphor and geraniol degradation - Streptomyces argyrophylli
KEGG pathway sarg00907
Organism: Streptomyces argyrophylli (Prokaryotes > Bacteria > Actinomycetota > Streptomyces)
The steps and any description are KEGG's general ones. This genome's genes are matched to them by orthology.
Class: Metabolism > Metabolism of terpenoids and polyketides

[Reactions]
  3-Hydroxy-3-(4-methylpent-3-en-1-yl)glutaryl-CoA => 7-Methyl-3-oxo-6-octenoyl-CoA. 3-Hydroxy-3-(4-methylpent-3-en-1-yl)glutaryl-CoA <=> 7-Methyl-3-oxo-6-octenoyl-CoA + Acetate (R08090, EC 4.1.3.4). Catalysed by hydroxymethylglutaryl-CoA lyase: HKX69_21875.
  7-Methyl-3-oxo-6-octenoyl-CoA => 5-Methylhex-4-enoyl-CoA. 7-Methyl-3-oxo-6-octenoyl-CoA + CoA <=> 5-Methylhex-4-enoyl-CoA + Acetyl-CoA (R08091, EC 2.3.1.16). Catalysed by acetyl-CoA acyltransferase: HKX69_07615, HKX69_29600.
  (2E)-5-Methylhexa-2,4-dienoyl-CoA => 3-Hydroxy-5-methylhex-4-enoyl-CoA. (2E)-5-Methylhexa-2,4-dienoyl-CoA + H2O <=> 3-Hydroxy-5-methylhex-4-enoyl-CoA (R08093, EC 4.2.1.17). Catalysed by enoyl-CoA hydratase: HKX69_10420; 3-hydroxyacyl-CoA dehydrogenase / enoyl-CoA hydratase / 3-hydroxybutyryl-CoA epimerase: HKX69_04650.
  3-Hydroxy-5-methylhex-4-enoyl-CoA => 5-Methyl-3-oxo-4-hexenoyl-CoA. 3-Hydroxy-5-methylhex-4-enoyl-CoA + NAD+ <=> 5-Methyl-3-oxo-4-hexenoyl-CoA + NADH + H+ (R08094, EC 1.1.1.35). Catalysed by 3-hydroxyacyl-CoA dehydrogenase / enoyl-CoA hydratase / 3-hydroxybutyryl-CoA epimerase: HKX69_04650.
  5-Methyl-3-oxo-4-hexenoyl-CoA => 3-Methylcrotonyl-CoA. 5-Methyl-3-oxo-4-hexenoyl-CoA + CoA <=> 3-Methylcrotonyl-CoA + Acetyl-CoA (R08095, EC 2.3.1.16). Catalysed by acetyl-CoA acyltransferase: HKX69_07615, HKX69_29600.
  cis-2-Methyl-5-isopropylhexa-2,5-dienoyl-CoA => 3-Hydroxy-2,6-dimethyl-5-methylene-heptanoyl-CoA. cis-2-Methyl-5-isopropylhexa-2,5-dienoyl-CoA + H2O <=> 3-Hydroxy-2,6-dimethyl-5-methylene-heptanoyl-CoA (R06411, EC 4.2.1.17). Catalysed by enoyl-CoA hydratase: HKX69_10420; 3-hydroxyacyl-CoA dehydrogenase / enoyl-CoA hydratase / 3-hydroxybutyryl-CoA epimerase: HKX69_04650.
  trans-2-Methyl-5-isopropylhexa-2,5-dienoyl-CoA => 3-Hydroxy-2,6-dimethyl-5-methylene-heptanoyl-CoA. trans-2-Methyl-5-isopropylhexa-2,5-dienoyl-CoA + H2O <=> 3-Hydroxy-2,6-dimethyl-5-methylene-heptanoyl-CoA (R06412, EC 4.2.1.17). Catalysed by enoyl-CoA hydratase: HKX69_10420; 3-hydroxyacyl-CoA dehydrogenase / enoyl-CoA hydratase / 3-hydroxybutyryl-CoA epimerase: HKX69_04650.
